Isoquinoline alkaloid biosynthesis - Lotus japonicus
KEGG pathway lja00950
Organism: Lotus japonicus (Eukaryotes > Plants > Eudicots > Pea family)
Projected from a reference pathway through KEGG orthologs, so not all of it need apply to this organism.
Class: Metabolism > Biosynthesis of other secondary metabolites

Reactions
Dopamine => 3,4-Dihydroxyphenylacetaldehyde. Dopamine + H2O + Oxygen <=> 3,4-Dihydroxyphenylacetaldehyde + Ammonia + Hydrogen peroxide (R04300, EC 1.4.3.21). Catalysed by primary-amine oxidase: Lj0g3v0278169.1, Lj0g3v0161899.1, Lj0g3v0161929.1, Lj0g3v0086469.1, Lj2g3v1242220.1, Lj5g3v2046150.1, Lj5g3v2046160.1, Lj4g3v2376120.1.
L-Tyrosine => 3,4-Dihydroxy-L-phenylalanine. Oxygen + 2 L-Tyrosine <=> 2 3,4-Dihydroxy-L-phenylalanine (R00031, EC 1.10.3.1). Catalysed by polyphenol oxidase: Lj3g3v1729190.1, Lj3g3v0278890.1, Lj6g3v2044610.1.
3,4-Dihydroxy-L-phenylalanine => Dopamine. 3,4-Dihydroxy-L-phenylalanine <=> Dopamine + CO2 (R02080, EC 4.1.1.28). Catalysed by aromatic-L-amino-acid/L-tryptophan decarboxylase: Lj6g3v1679480.1, Lj0g3v0211149.1, Lj1g3v4528440.1.
L-Tyrosine => 3-(4-Hydroxyphenyl)pyruvate. L-Tyrosine + 2-Oxoglutarate <=> 3-(4-Hydroxyphenyl)pyruvate + L-Glutamate (R00734, EC 2.6.1.1, 2.6.1.5). Catalysed by aspartate aminotransferase, chloroplastic: Lj5g3v0527640.1; tyrosine aminotransferase: Lj3g3v0428970.1; aspartate aminotransferase, cytoplasmic: Lj1g3v2050900.1; aspartate aminotransferase, mitochondrial: Lj3g3v1517550.1, Lj3g3v1517550.2; bifunctional aspartate aminotransferase and glutamate/aspartate-prephenate aminotransferase: Lj6g3v0527170.1, Lj4g3v2819890.1.
L-Tyrosine => Tyramine. L-Tyrosine <=> Tyramine + CO2 (R00736, EC 4.1.1.28). Catalysed by aromatic-L-amino-acid/L-tryptophan decarboxylase: Lj6g3v1679480.1, Lj0g3v0211149.1, Lj1g3v4528440.1.
